Organism: Sorghum bicolor
Source: MapMan bin assignment (PLAZA 5.0)

Genes assigned to this bin (2):
- LOC8082219 (kinesin-like protein KIN-8A)
- LOC8084180 (kinesin-like protein KIN-8B)

MapMan bin: Cytoskeleton organisation > microtubular network > Kinesin microtubule-based motor protein activities > motor protein (Kinesin-8)
Identifier: 20.1.3.7
Parent bin: Cytoskeleton organisation > microtubular network > Kinesin microtubule-based motor protein activities
